One subsystem of KBase model GCF_000953015.1, a genome-scale metabolic model of Candidatus Methylopumilus turicensis: 19 reactions and 11 genes.
The model file names no subsystems; reactions are grouped by the subsystem or pathway that their identifiers have in BiGG, VMH, KEGG or MetaCyc, so a group may be only a fragment of its pathway.

1. Uroporphyrinogen I carboxy-lyase, EC 4.1.1.37
   4 H+ + UroporphyrinogenI ⇌ 4 CO2 + CoproporphyrinogenI  (cytosol)
   Genes: BN1209_RS08690

2. 5-aminolevulinate hydro-lyase (adding 5-aminolevulinate and cyclizing; porphobilinogen-forming), EC 4.2.1.24
   2 5-Aminolevulinate → 2 H2O + H+ + Porphobilinogen  (cytosol)
   Genes: BN1209_RS08205

3. porphobilinogen:(4-[2-carboxyethyl]-3-[carboxymethyl]pyrrol-2-yl)methyltransferase (hydrolysing), EC 2.5.1.61, 4.3.1.8
   H2O + 4 Porphobilinogen → 4 NH3 + Hydroxymethylbilane  (cytosol)
   Genes: BN1209_RS00115

4. Hydroxymethylbilane hydro-lyase(cyclizing), EC 4.2.1.75
   Hydroxymethylbilane ⇌ H2O + UroporphyrinogenIII  (cytosol)
   Genes: BN1209_RS00110

5. Uroporphyrinogen-III carboxy-lyase, EC 4.1.1.37
   4 H+ + UroporphyrinogenIII ⇌ 4 CO2 + CoproporphyrinogenIII  (cytosol)
   Genes: BN1209_RS08690

6. Coproporphyrinogen:oxygen oxidoreductase(decarboxylating), EC 1.3.3.3
   O2 + 2 H+ + CoproporphyrinogenIII ⇌ 2 H2O + 2 CO2 + ProtoporphyrinogenIX  (cytosol)
   Genes: BN1209_RS01430

7. Protoporphyrinogen-IX:oxygen oxidoreductase, EC 1.3.3.4
   3 O2 + 2 ProtoporphyrinogenIX → 6 H2O + 2 Protoporphyrin  (cytosol)

8. protoheme ferro-lyase (protoporphyrin-forming), EC 4.99.1.1
   Protoporphyrin + Fe2+ ⇌ Heme + 2 H+  (cytosol)
   Genes: BN1209_RS06455

9. (S)-4-Amino-5-oxopentanoate 4,5-aminomutase, EC 5.4.3.8
   5-Aminolevulinate ⇌ L-Glutamate1-semialdehyde  (cytosol)
   Genes: BN1209_RS08675

10. L-glutamate-semialdehyde: NADP+ oxidoreductase(L-glutamyl-tRNA(Glu)-forming), EC 1.2.1.70
   NADPH + H+ + L-Glutamyl-tRNA-Glu ⇌ NADP + L-Glutamate1-semialdehyde + tRNA-Glu  (cytosol)
   Genes: BN1209_RS08235

11. L-Glutamate:tRNA(Glu) ligase (AMP-forming), EC 6.1.1.17, 6.1.1.24
   ATP + L-Glutamate + tRNA-Glu → PPi + AMP + H+ + L-Glutamyl-tRNA-Glu  (cytosol)
   Genes: BN1209_RS04145

12. S-Adenosyl-L-methionine:uroporphyrin-III C-methyltransferase, EC 4.99.1.4
   2 H+ + Siroheme ⇌ Sirohydrochlorin + Fe2+  (cytosol)
   Genes: BN1209_RS02060

13. ATP:cobinamide Cobeta-adenosyltransferase, EC 2.5.1.17
   ATP + H+ + Cobinamide → Triphosphate + Adenosyl cobinamide  (cytosol)

14. Adenosyl cobinamide kinase, EC 2.7.1.156
   ATP + Adenosyl cobinamide → ADP + H+ + Adenosyl cobinamide phosphate  (cytosol)

15. Adenosyl cobinamide phosphate guanyltransferase, EC 2.7.7.62
   GTP + Adenosyl cobinamide phosphate → PPi + H+ + Adenosylcobinamide-GDP  (cytosol)

16. Adenosylcobalamin 5'-phosphate synthase, EC 2.7.8.26
   alpha-Ribazole + Adenosylcobinamide-GDP → H+ + GMP + Calomide  (cytosol)

17. S-Adenosyl-L-methionine:uroporphyrin-III C-methyltransferase, EC 1.3.1.76
   NAD + Precorrin 2 → NADH + 2 H+ + Sirohydrochlorin  (cytosol)

18. Nicotinate-nucleotide:dimethylbenzimidazole phospho-D-ribosyltransferase, EC 2.4.2.21
   Nicotinate ribonucleotide + Dimethylbenzimidazole → H+ + Niacin + alpha-Ribazole 5'-phosphate  (cytosol)

19. alpha-ribazole 5-phosphate phosphatase, EC 3.1.3.73
   H2O + alpha-Ribazole 5'-phosphate → Phosphate + alpha-Ribazole  (cytosol)
   Genes: BN1209_RS00410

Genes: BN1209_RS08690, BN1209_RS00115, BN1209_RS00110, BN1209_RS04145, BN1209_RS08205, BN1209_RS08675, BN1209_RS00410, BN1209_RS01430, BN1209_RS02060, BN1209_RS08235, BN1209_RS06455

Subsystem: Porphyrin and chlorophyll metabolism